A KEGG organism pathway
Organism: Acinetobacter defluvii (Prokaryotes > Bacteria > other Gammaproteobacteria > Acinetobacter)
Genes are placed on KEGG's reference pathway by orthology. The organism may not use every step.

## Reaction sequence 1 (genes listed for only part of it)
(1) GTP => Formamidopyrimidine nucleoside triphosphate. GTP + H2O <=> Formamidopyrimidine nucleoside triphosphate (R00428, EC 3.5.4.16). Catalysed by GTP cyclohydrolase IA: folE (DJ533_08195).
(2) Formamidopyrimidine nucleoside triphosphate => 2,5-Diaminopyrimidine nucleoside triphosphate. Formamidopyrimidine nucleoside triphosphate + H2O <=> 2,5-Diaminopyrimidine nucleoside triphosphate + Formate (R05046, EC 3.5.4.16). Catalysed by GTP cyclohydrolase IA: folE.
(3) 2,5-Diaminopyrimidine nucleoside triphosphate <=> 2,5-Diamino-6-(5'-triphosphoryl-3',4'-trihydroxy-2'-oxopentyl)-amino-4-oxopyrimidine (R05048, EC 3.5.4.16). Catalysed by GTP cyclohydrolase IA: folE.
(4) 2,5-Diamino-6-(5'-triphosphoryl-3',4'-trihydroxy-2'-oxopentyl)-amino-4-oxopyrimidine => 7,8-Dihydroneopterin 3'-triphosphate. 7,8-Dihydroneopterin 3'-triphosphate + H2O <=> 2,5-Diamino-6-(5'-triphosphoryl-3',4'-trihydroxy-2'-oxopentyl)-amino-4-oxopyrimidine (R04639, EC 3.5.4.16). Catalysed by GTP cyclohydrolase IA: folE.
(5) 7,8-Dihydroneopterin 3'-triphosphate => Dihydroneopterin phosphate. Reaction R04638. No gene is listed for this step.
(6) Dihydroneopterin phosphate => 7,8-Dihydroneopterin. Reaction R04621. No gene is listed for this step.
- Alternative to steps 5-6: 7,8-Dihydroneopterin 3'-triphosphate => 7,8-Dihydroneopterin. 7,8-Dihydroneopterin 3'-triphosphate + 3 H2O <=> 7,8-Dihydroneopterin + 3 Orthophosphate (R04620, EC 3.1.3.1). Catalysed by alkaline phosphatase D: DJ533_14155.
(7) 7,8-Dihydroneopterin => 6-(Hydroxymethyl)-7,8-dihydropterin. 7,8-Dihydroneopterin <=> Glycolaldehyde + 6-(Hydroxymethyl)-7,8-dihydropterin (R03504, EC 4.1.2.25). Catalysed by 7,8-dihydroneopterin aldolase/epimerase/oxygenase: folB (DJ533_07925).
(8) 6-(Hydroxymethyl)-7,8-dihydropterin => 6-Hydroxymethyl-7,8-dihydropterin diphosphate. ATP + 6-(Hydroxymethyl)-7,8-dihydropterin <=> AMP + 6-Hydroxymethyl-7,8-dihydropterin diphosphate (R03503, EC 2.7.6.3). Catalysed by 2-amino-4-hydroxy-6-hydroxymethyldihydropteridine diphosphokinase: DJ533_07930, folK (DJ533_15765).
(9) From the product of step 7: 6-(Hydroxymethyl)-7,8-dihydropterin => Dihydropteroate. 6-(Hydroxymethyl)-7,8-dihydropterin + 4-Aminobenzoate <=> Dihydropteroate + H2O (R03066, EC 2.5.1.15). Catalysed by dihydropteroate synthase: folP (DJ533_14175); dihydropteroate synthase type 2: sul2 (DJ533_00920); dihydropteroate synthase type 1: sul1 (DJ533_01165).
(10) From the product of step 8: 6-Hydroxymethyl-7,8-dihydropterin diphosphate => Dihydropteroate. 6-Hydroxymethyl-7,8-dihydropterin diphosphate + 4-Aminobenzoate <=> Diphosphate + Dihydropteroate (R03067, EC 2.5.1.15). Catalysed by dihydropteroate synthase: folP; dihydropteroate synthase type 2: sul2; dihydropteroate synthase type 1: sul1.
(11) Dihydropteroate => Dihydrofolate. ATP + Dihydropteroate + L-Glutamate <=> ADP + Orthophosphate + Dihydrofolate (R02237, EC 6.3.2.12, 6.3.2.17). Catalysed by dihydrofolate synthase / folylpolyglutamate synthase: folC (DJ533_05840).
(12) Dihydrofolate <=> Tetrahydrofolate. Tetrahydrofolate + NAD+ <=> Dihydrofolate + NADH + H+ (R00936, EC 1.5.1.3). Catalysed by dihydrofolate reductase: DJ533_01095, DJ533_16530. Alternatively: Tetrahydrofolate + NADP+ <=> Dihydrofolate + NADPH + H+ (R00939, EC 1.5.1.3). Catalysed by dihydrofolate reductase: DJ533_01095, DJ533_16530.

## Reaction sequence 2
(1) GTP => Formamidopyrimidine nucleoside triphosphate. Reaction R00428 (folE), as in step 1 of reaction sequence 1.
(2) Formamidopyrimidine nucleoside triphosphate => 2,5-Diaminopyrimidine nucleoside triphosphate. Reaction R05046 (folE), as in step 2 of reaction sequence 1.
(3) 2,5-Diaminopyrimidine nucleoside triphosphate => 2,5-Diamino-6-(5'-triphosphoryl-3',4'-trihydroxy-2'-oxopentyl)-amino-4-oxopyrimidine. Reaction R05048 (folE), as in step 3 of reaction sequence 1.
(4) 2,5-Diamino-6-(5'-triphosphoryl-3',4'-trihydroxy-2'-oxopentyl)-amino-4-oxopyrimidine => 7,8-Dihydroneopterin 3'-triphosphate. Reaction R04639 (folE), as in step 4 of reaction sequence 1.
(5) 7,8-Dihydroneopterin 3'-triphosphate => 6-Carboxy-5,6,7,8-tetrahydropterin. 7,8-Dihydroneopterin 3'-triphosphate + H2O <=> 6-Carboxy-5,6,7,8-tetrahydropterin + Acetaldehyde + Triphosphate (R09959, EC 4.1.2.50). Catalysed by 6-pyruvoyltetrahydropterin/6-carboxytetrahydropterin synthase: DJ533_11485.
(6) 6-Carboxy-5,6,7,8-tetrahydropterin => 7-Carboxy-7-carbaguanine. 6-Carboxy-5,6,7,8-tetrahydropterin <=> 7-Carboxy-7-carbaguanine + Ammonia (R10002, EC 4.3.99.3). Catalysed by 7-carboxy-7-deazaguanine synthase: queE (DJ533_13735).
(7) 7-Carboxy-7-carbaguanine => 7-Cyano-7-carbaguanine. 2 ATP + Ammonia + 7-Carboxy-7-carbaguanine <=> 2 AMP + 2 Diphosphate + 7-Cyano-7-carbaguanine (R09978, EC 6.3.4.20). Catalysed by 7-cyano-7-deazaguanine synthase: queC (DJ533_13745).
(8) 7-Cyano-7-carbaguanine => 7-Aminomethyl-7-carbaguanine. 7-Aminomethyl-7-carbaguanine + 2 NADP+ <=> 7-Cyano-7-carbaguanine + 2 NADPH + 2 H+ (R07605, EC 1.7.1.13). Catalysed by 7-cyano-7-deazaguanine reductase: queF (DJ533_13415).

## Further reactions
- GTP => 2,5-Diamino-6-(5-phospho-D-ribosylamino)pyrimidin-4(3H)-one. GTP + 4 H2O <=> Formate + 2,5-Diamino-6-(5-phospho-D-ribosylamino)pyrimidin-4(3H)-one + 2 Orthophosphate (R00425, EC 3.5.4.25). Catalysed by GTP cyclohydrolase II: ribA (DJ533_04770); 3,4-dihydroxy 2-butanone 4-phosphate synthase / GTP cyclohydrolase II: DJ533_18020.
- 7,8-Dihydroneopterin 3'-triphosphate => 6-Pyruvoyltetrahydropterin. 7,8-Dihydroneopterin 3'-triphosphate <=> 6-Pyruvoyltetrahydropterin + Triphosphate (R04286, EC 4.2.3.12). Catalysed by 6-pyruvoyltetrahydropterin/6-carboxytetrahydropterin synthase: DJ533_11485.
- 7,8-Dihydroneopterin => 7,8-Dihydroxanthopterin. 7,8-Dihydroneopterin + Oxygen <=> 7,8-Dihydroxanthopterin + Formate + Glycolaldehyde (R11037, EC 1.13.11.81). Catalysed by 7,8-dihydroneopterin aldolase/epimerase/oxygenase: folB.
- 7,8-Dihydroneopterin <=> 7,8-Dihydromonapterin (R11073, EC 5.1.99.8). Catalysed by 7,8-dihydroneopterin aldolase/epimerase/oxygenase: folB.
- Dihydrofolate <=> Folate. Dihydrofolate + NAD+ <=> Folate + NADH + H+ (R02235, EC 1.5.1.3). Catalysed by dihydrofolate reductase: DJ533_01095, DJ533_16530.
- Folate => Tetrahydrofolate. Tetrahydrofolate + 2 NAD+ <=> Folate + 2 NADH + 2 H+ (R00937, EC 1.5.1.3). Catalysed by dihydrofolate reductase: DJ533_01095, DJ533_16530.
- Tetrahydrofolate <=> THF-L-glutamate. ATP + Tetrahydrofolate + L-Glutamate <=> ADP + Orthophosphate + THF-L-glutamate (R00942, EC 6.3.2.17). Catalysed by dihydrofolate synthase / folylpolyglutamate synthase: folC.
- Folate => Tetrahydrofolate. Tetrahydrofolate + 2 NADP+ <=> Folate + 2 NADPH + 2 H+ (R00940, EC 1.5.1.3). Catalysed by dihydrofolate reductase: DJ533_01095, DJ533_16530.
- Dihydrofolate <=> Folate. Dihydrofolate + NADP+ <=> Folate + NADPH + H+ (R02236, EC 1.5.1.3). Catalysed by dihydrofolate reductase: DJ533_01095, DJ533_16530.
- 7,8-Dihydrobiopterin => Tetrahydrobiopterin. Tetrahydrobiopterin + NADP+ <=> 7,8-Dihydrobiopterin + NADPH + H+ (R11765, EC 1.5.1.3). Catalysed by dihydrofolate reductase: DJ533_01095, DJ533_16530.
- Chorismate => 4-Amino-4-deoxychorismate. Chorismate + L-Glutamine <=> 4-Amino-4-deoxychorismate + L-Glutamate (R01716, EC 2.6.1.85). Catalysed by para-aminobenzoate synthetase component I: DJ533_06005.
- 4-Amino-4-deoxychorismate => 4-Aminobenzoate. 4-Amino-4-deoxychorismate <=> 4-Aminobenzoate + Pyruvate (R05553, EC 4.1.3.38). Catalysed by 4-amino-4-deoxychorismate lyase: pabC (DJ533_13690).
- THF-polyglutamate <=> THF-polyglutamate. ATP + THF-polyglutamate(n) + L-Glutamate <=> ADP + Orthophosphate + THF-polyglutamate(n+1) (R04241, EC 6.3.2.17). Catalysed by dihydrofolate synthase / folylpolyglutamate synthase: folC.

## Compounds on the reference map, across all species
GTP; Tetrahydrofolate; 5-Phospho-alpha-D-ribose 1-diphosphate; 4-Hydroxybenzoate; Chorismate; Glycolaldehyde; Dihydrobiopterin; Tetrahydrobiopterin; Dihydrofolate; Folate; 4-Aminobenzoate; Sepiapterin; Dihydropteroate; 5,6,7,8-Tetrahydromethanopterin; 6-(Hydroxymethyl)-7,8-dihydropterin; 2,5-Diamino-6-(5-phospho-D-ribosylamino)pyrimidin-4(3H)-one; Pyrimidodiazepine; 7,8-Dihydrobiopterin; THF-polyglutamate; 6-Pyruvoyltetrahydropterin; 6-Lactoyl-5,6,7,8-tetrahydropterin; 6-Hydroxymethyl-7,8-dihydropterin diphosphate; 7,8-Dihydroneopterin; 7,8-Dihydroneopterin 3'-triphosphate; Formamidopyrimidine nucleoside triphosphate; 2,5-Diaminopyrimidine nucleoside triphosphate; Molybdopterin; Dihydroneopterin phosphate; Neopterin; 7,8-Dihydromethanopterin; 2,5-Diamino-6-(5'-triphosphoryl-3',4'-trihydroxy-2'-oxopentyl)-amino-4-oxopyrimidine; Biopterin; THF-L-glutamate; 4-Amino-4-deoxychorismate; 4a-Hydroxytetrahydrobiopterin; 7-Cyano-7-carbaguanine; 7-Aminomethyl-7-carbaguanine; Molybdoenzyme molybdenum cofactor; Precursor Z; Tetrahydrosarcinapterin; Adenylated molybdopterin; Guanylyl molybdenum cofactor; 6-Carboxy-5,6,7,8-tetrahydropterin; 7-Carboxy-7-carbaguanine; L-threo-Tetrahydrobiopterin; 4-(beta-D-Ribofuranosyl)aniline 5'-phosphate; N-[(7,8-Dihydropterin-6-yl)methyl]-4-(beta-D-ribofuranosyl)aniline 5'-phosphate; 7,8-Dihydroneopterin 2'-phosphate; 7,8-Dihydroneopterin 2',3'-cyclic phosphate; 5,6,7,8-Tetrahydromonapterin; 7,8-Dihydromonapterin; 7,8-Dihydroxanthopterin; 7,8-Dihydromonapterin 3'-triphosphate; 4-(beta-D-Ribofuranosyl)phenol 5'-phosphate; (8S)-3',8-Cyclo-7,8-dihydroguanosine 5'-triphosphate; Cytidylyl molybdenum cofactor; Thio-molybdenum cofactor; 6-(1'-Hydroxy-2'-oxopropyl)-tetrahydropterin

This pathway is Folate biosynthesis - Acinetobacter defluvii.
KEGG pathway adv00790
Class: Metabolism > Metabolism of cofactors and vitamins

## Modules complete in this genome
- Tetrahydrofolate biosynthesis, GTP => THF (M00126)
- PreQ1 biosynthesis, GTP => 7-Aminomethyl-7-deazaguanine (M00988)

## Related pathways
- Purine metabolism; Benzoate degradation; Phenylalanine, tyrosine and tryptophan biosynthesis; One carbon pool by folate; Methane metabolism
